Organism: Frateuria aurantia DSM 6220. Proteins placed by automatic annotation (unreviewed entries).

Sub-pathway: 5-aminolevulinate from L-glutamyl-tRNA(Glu)
Step 1 of 2: glutamyl-tRNA reductase (EC 1.2.1.70). Genes: hemA (Fraau_0596, H8L5B9)
  (S)-4-amino-5-oxopentanoate + tRNA(Glu) + NADP(+) = L-glutamyl-tRNA(Glu) + NADPH + H(+) [RHEA:12344]
Step 2 of 2: glutamate-1-semialdehyde 2,1-aminomutase (EC 5.4.3.8). Genes: hemL (Fraau_0512, H8L4S6)
  (S)-4-amino-5-oxopentanoate = 5-aminolevulinate [RHEA:14265]

Sub-pathway: coproporphyrinogen-III from 5-aminolevulinate
Step 1 of 4: porphobilinogen synthase (EC 4.2.1.24). Genes: Fraau_3156 (H8L0I5)
  2 5-aminolevulinate = porphobilinogen + 2 H2O + H(+) [RHEA:24064]
Step 2 of 4: hydroxymethylbilane synthase (EC 2.5.1.61). Genes: hemC (Fraau_3251, H8L266)
  4 porphobilinogen + H2O = hydroxymethylbilane + 4 NH4(+) [RHEA:13185]
Step 3 of 4: uroporphyrinogen-III synthase (EC 4.2.1.75). Genes: Fraau_2956 (H8L229)
  hydroxymethylbilane = uroporphyrinogen III + H2O [RHEA:18965]
Step 4 of 4: uroporphyrinogen decarboxylase (EC 4.1.1.37). Genes: hemE (Fraau_2916, H8L1Z1)
  uroporphyrinogen III + 4 H(+) = coproporphyrinogen III + 4 CO2 [RHEA:19865]

Sub-pathway: protoporphyrinogen-IX from coproporphyrinogen-III (O2 route)
Step 1 of 1: coproporphyrinogen oxidase (EC 1.3.3.3). Genes: hemF (Fraau_0084, H8KZS3)
  coproporphyrinogen III + O2 + 2 H(+) = protoporphyrinogen IX + 2 CO2 + 2 H2O [RHEA:18257]

Sub-pathway: protoporphyrin-IX from protoporphyrinogen-IX
Step 1 of 1. Genes: Fraau_2454 (H8L6E0)
  protoporphyrinogen IX + 3 A = protoporphyrin IX + 3 AH2 [RHEA:62000]

Pathway: protoporphyrin-IX biosynthesis (porphyrin-containing compound metabolism) in Frateuria aurantia DSM 6220.
